AGORA2 Streptococcus dysgalactiae subsp equisimilis SK1250: Zeatin biosynthesis
Organism: Streptococcus dysgalactiae subsp equisimilis SK1250
3 reactions and 3 genes.

1. 2-Isopentenyl-diphosphate:ATP delta2-isopentenyltransferase (2IPDPIPT)
   ATP + Dimethylallyl diphosphate + proton ⇌ Isopentenyladenosine-5-triphosphate + Diphosphate  (cytosol)
   Genes: HMPREF9963_RS05685 or folP

2. O-Acetyl-L-serine acetate-lyase (adding N6-substituted adenine) (ASAL)
   O-Acetyl-L-serine + trans-Zeatin ⇌ Acetate + proton + Lupinate  (cytosol)
   Genes: WP_003062201.1

3. 2-Isopentenyl-diphosphate:ADP delta2-isopentenyltransferase (IPDPIPT)
   ADP + Dimethylallyl diphosphate + proton ⇌ Isopnetenyladenosine-5-diphosphate + Diphosphate  (cytosol)
   Genes: HMPREF9963_RS05685 or folP